EMBL GEMs Polaribacter vadi LPB0003: Glycolysis / Gluconeogenesis
Organism: Polaribacter vadi LPB0003
20 reactions and 20 genes.
The model file names no subsystems; reactions are grouped by the subsystem or pathway that their identifiers have in BiGG, VMH, KEGG or MetaCyc, so a group may be only a fragment of its pathway.

1. Enolase, EC 4.2.1.11
   D-Glycerate 2-phosphate ⇌ H2O + Phosphoenolpyruvate  (cytosol)
   Genes: WP_065320220.1

2. Pyruvate kinase, EC 2.7.1.40
   ADP + H+ + Phosphoenolpyruvate → ATP + Pyruvate  (cytosol)
   Genes: WP_065319737.1 or WP_065319740.1

3. Pyruvate-ferredoxin oxidoreductase, EC 1.2.7.1, 1.2.7.11
   CoA + Pyruvate + 2 Oxidized ferredoxin → Acetyl-CoA + CO2 + H+ + 2 Reduced ferredoxin  (cytosol)

4. Phosphoenolpyruvate synthase, EC 2.7.9.2
   ATP + H2O + Pyruvate → AMP + 2 H+ + Phosphoenolpyruvate + Phosphate  (cytosol)
   Genes: WP_065319057.1

5. Glucose-1-phosphatase, EC 3.1.3.10
   D-Glucose 1-phosphate + H2O → D-Glucose + Phosphate  (periplasm)
   Genes: WP_065317717.1

6. Glucose-6-phosphate phosphatase, EC 3.1.3.9
   D-Glucose 6-phosphate + H2O → D-Glucose + Phosphate  (cytosol)
   Genes: WP_065320069.1

7. PEPCK re, EC 4.1.1.32
   GTP + Oxaloacetate → CO2 + GDP + Phosphoenolpyruvate  (cytosol)
   Genes: WP_065320534.1

8. Glucose-6-phosphate isomerase, EC 5.3.1.9
   D-Glucose 6-phosphate ⇌ D-Fructose 6-phosphate  (cytosol)
   Genes: WP_065319898.1

9. Phosphofructokinase, EC 2.7.1.11
   ATP + D-Fructose 6-phosphate → ADP + D-Fructose 1,6-bisphosphate + H+  (cytosol)
   Genes: WP_065319228.1

10. Fructose-bisphosphate aldolase, EC 4.1.2.13
   D-Fructose 1,6-bisphosphate ⇌ Dihydroxyacetone phosphate + Glyceraldehyde 3-phosphate  (cytosol)
   Genes: WP_065320591.1

11. Triose-phosphate isomerase, EC 5.3.1.1
   Dihydroxyacetone phosphate ⇌ Glyceraldehyde 3-phosphate  (cytosol)
   Genes: WP_065318738.1 or WP_065319787.1

12. Glyceraldehyde-3-phosphate dehydrogenase, EC 1.2.1.59
   Glyceraldehyde 3-phosphate + NAD+ + Phosphate ⇌ 3-Phospho-D-glyceroyl phosphate + H+ + NADH  (cytosol)
   Genes: WP_065319229.1 or WP_065320731.1

13. Phosphoglycerate kinase, EC 2.7.2.3
   3-Phospho-D-glycerate + ATP ⇌ 3-Phospho-D-glyceroyl phosphate + ADP  (cytosol)
   Genes: WP_065319787.1

14. Fructose-bisphosphatase, EC 3.1.3.11
   D-Fructose 1,6-bisphosphate + H2O → D-Fructose 6-phosphate + Phosphate  (cytosol)
   Genes: WP_065319978.1

15. Phosphoglycerate mutase, EC 5.4.2.12
   D-Glycerate 2-phosphate ⇌ 3-Phospho-D-glycerate  (cytosol)
   Genes: WP_065317655.1 or WP_065318009.1

16. 1,4-alpha-glucan branching enzyme (glycogen -> bglycogen), EC 2.4.1.18
   Glycogen → Branching glycogen  (cytosol)
   Genes: WP_065317719.1

17. Glycogen debranching enzyme (bglycogen -> glycogen), EC 2.4.1.18
   Branching glycogen → Glycogen  (cytosol)

18. Glycogen phosphorylase
   Glycogen + Phosphate → D-Glucose 1-phosphate  (cytosol)
   Genes: WP_065317719.1

19. Glucose-1-phosphate adenylyltransferase, EC 2.7.7.27
   ATP + D-Glucose 1-phosphate + H+ → ADPglucose + Diphosphate  (cytosol)
   Genes: WP_065317717.1

20. Glycogen synthase (ADPGlc), EC 2.4.1.21
   ADPglucose → ADP + Glycogen + H+  (cytosol)
   Genes: WP_065318254.1 or WP_065319775.1